L-arabinose degradation via L-ribulose in Promicromonospora citrea

Class: Carbohydrate degradation. Proteins placed by automatic annotation (unreviewed entries).

Sub-pathway: D-xylulose 5-phosphate from L-arabinose (bacterial route)
Step 1 of 3: L-arabinose isomerase (EC 5.3.1.4). Genes: araA (GCM10010102_30870, A0A8H9GJE0)
  beta-L-arabinopyranose = L-ribulose [RHEA:14821]
